Valine, leucine and isoleucine biosynthesis - Deinococcus aquaticus
KEGG pathway daqu00290
Organism: Deinococcus aquaticus (Prokaryotes > Bacteria > Deinococcota > Deinococcus)
Genes are placed on KEGG's reference pathway by orthology. The organism may not use every step.
Class: Metabolism > Amino acid metabolism

[Valine/isoleucine biosynthesis, pyruvate => valine / 2-oxobutanoate => isoleucine (module M00019, complete in this genome)]
1. Pyruvate => (S)-2-Acetolactate. (S)-2-Acetolactate + CO2 <=> 2 Pyruvate (R00226, EC 2.2.1.6). Catalysed by acetolactate synthase I/II/III large subunit: ilvB (M8445_14760); acetolactate synthase I/III small subunit: ilvN (M8445_14755).
2. (S)-2-Acetolactate <=> 3-Hydroxy-3-methyl-2-oxobutanoic acid (R05071, EC 1.1.1.86). Catalysed by ketol-acid reductoisomerase: ilvC (M8445_14750).
3. 3-Hydroxy-3-methyl-2-oxobutanoic acid <=> (R)-2,3-Dihydroxy-3-methylbutanoate. (R)-2,3-Dihydroxy-3-methylbutanoate + NADP+ <=> 3-Hydroxy-3-methyl-2-oxobutanoic acid + NADPH + H+ (R04440, EC 1.1.1.86). Catalysed by ketol-acid reductoisomerase: ilvC.
- Alternative to steps 2-3: (S)-2-Acetolactate => (R)-2,3-Dihydroxy-3-methylbutanoate. (R)-2,3-Dihydroxy-3-methylbutanoate + NADP+ <=> (S)-2-Acetolactate + NADPH + H+ (R04439, EC 1.1.1.86). Catalysed by ketol-acid reductoisomerase: ilvC.
4. (R)-2,3-Dihydroxy-3-methylbutanoate => 3-Methyl-2-oxobutanoic acid. (R)-2,3-Dihydroxy-3-methylbutanoate <=> 3-Methyl-2-oxobutanoic acid + H2O (R04441, EC 4.2.1.9). Catalysed by dihydroxy-acid dehydratase: ilvD (M8445_13715).
5. 3-Methyl-2-oxobutanoic acid => L-Valine. L-Valine + 2-Oxoglutarate <=> 3-Methyl-2-oxobutanoic acid + L-Glutamate (R01214, EC 2.6.1.42). Catalysed by branched-chain amino acid aminotransferase: M8445_09550.
6. New starting compound: 2-Oxobutanoate => (S)-2-Aceto-2-hydroxybutanoate. Pyruvate + 2-Oxobutanoate <=> (S)-2-Aceto-2-hydroxybutanoate + CO2 (R08648, EC 2.2.1.6). Catalysed by acetolactate synthase I/II/III large subunit: ilvB; acetolactate synthase I/III small subunit: ilvN.
7. (S)-2-Aceto-2-hydroxybutanoate <=> (R)-3-Hydroxy-3-methyl-2-oxopentanoate (R05069, EC 1.1.1.86). Catalysed by ketol-acid reductoisomerase: ilvC.
8. (R)-3-Hydroxy-3-methyl-2-oxopentanoate <=> (R)-2,3-Dihydroxy-3-methylpentanoate. (R)-2,3-Dihydroxy-3-methylpentanoate + NADP+ <=> (R)-3-Hydroxy-3-methyl-2-oxopentanoate + NADPH + H+ (R05068, EC 1.1.1.86). Catalysed by ketol-acid reductoisomerase: ilvC.
9. (R)-2,3-Dihydroxy-3-methylpentanoate => (S)-3-Methyl-2-oxopentanoic acid. (R)-2,3-Dihydroxy-3-methylpentanoate <=> (S)-3-Methyl-2-oxopentanoic acid + H2O (R05070, EC 4.2.1.9). Catalysed by dihydroxy-acid dehydratase: ilvD.
10. (S)-3-Methyl-2-oxopentanoic acid => L-Isoleucine. L-Isoleucine + 2-Oxoglutarate <=> (S)-3-Methyl-2-oxopentanoic acid + L-Glutamate (R02199, EC 2.6.1.42). Catalysed by branched-chain amino acid aminotransferase: M8445_09550.

[Leucine biosynthesis, 2-oxoisovalerate => 2-oxoisocaproate (module M00432, complete in this genome)]
1. 3-Methyl-2-oxobutanoic acid + Acetyl-CoA => alpha-Isopropylmalate. alpha-Isopropylmalate + CoA <=> Acetyl-CoA + 3-Methyl-2-oxobutanoic acid + H2O (R01213, EC 2.3.3.13). Catalysed by 2-isopropylmalate synthase: M8445_14735.
2. alpha-Isopropylmalate <=> (2R,3S)-3-Isopropylmalate. alpha-Isopropylmalate <=> 2-Isopropylmaleate + H2O (R03968, EC 4.2.1.33). Catalysed by 3-isopropylmalate/(R)-2-methylmalate dehydratase large subunit: M8445_10680; 3-isopropylmalate/(R)-2-methylmalate dehydratase small subunit: M8445_10700. Then: (2R,3S)-3-Isopropylmalate <=> 2-Isopropylmaleate + H2O (R04001, EC 4.2.1.33). Catalysed by 3-isopropylmalate/(R)-2-methylmalate dehydratase large subunit: M8445_10680; 3-isopropylmalate/(R)-2-methylmalate dehydratase small subunit: M8445_10700.
3. (2R,3S)-3-Isopropylmalate => 4-Methyl-2-oxopentanoate. (2R,3S)-3-Isopropylmalate + NAD+ <=> (2S)-2-Isopropyl-3-oxosuccinate + NADH + H+ (R04426, EC 1.1.1.85). Catalysed by 3-isopropylmalate dehydrogenase: leuB (M8445_10705). Then: 4-Methyl-2-oxopentanoate + CO2 <=> (2S)-2-Isopropyl-3-oxosuccinate (R01652). Non-enzymatic.

[Isoleucine biosynthesis, pyruvate => 2-oxobutanoate (module M00535, partly present)]
1. Pyruvate => (R)-2-Methylmalate. Reaction R07399. No gene is listed for this step.
2. (R)-2-Methylmalate => 2-Methylmaleate. (R)-2-Methylmalate <=> 2-Methylmaleate + H2O (R03896, EC 4.2.1.35). Catalysed by 3-isopropylmalate/(R)-2-methylmalate dehydratase large subunit: M8445_10680; 3-isopropylmalate/(R)-2-methylmalate dehydratase small subunit: M8445_10700.
3. 2-Methylmaleate => D-erythro-3-Methylmalate. 2-Methylmaleate + H2O <=> D-erythro-3-Methylmalate (R03898, EC 4.2.1.35). Catalysed by 3-isopropylmalate/(R)-2-methylmalate dehydratase large subunit: M8445_10680; 3-isopropylmalate/(R)-2-methylmalate dehydratase small subunit: M8445_10700.
4. D-erythro-3-Methylmalate => 2-Oxobutanoate. 2-Oxobutanoate + CO2 + NADH + H+ <=> D-erythro-3-Methylmalate + NAD+ (R00994, EC 1.1.1.85). Catalysed by 3-isopropylmalate dehydrogenase: leuB.

[Further reactions]
- L-Threonine => 2-Oxobutanoate. L-Threonine <=> 2-Oxobutanoate + Ammonia (R00996, EC 4.3.1.19). Catalysed by threonine dehydratase: ilvA (M8445_06455).
- 3-Methyl-2-oxobutanoic acid => L-Valine. L-Valine + H2O + NAD+ <=> 3-Methyl-2-oxobutanoic acid + Ammonia + NADH + H+ (R01434, EC 1.4.1.9). Catalysed by leucine dehydrogenase: M8445_05165.
- (S)-3-Methyl-2-oxopentanoic acid => L-Isoleucine. L-Isoleucine + NAD+ + H2O <=> (S)-3-Methyl-2-oxopentanoic acid + Ammonia + NADH + H+ (R02196, EC 1.4.1.9). Catalysed by leucine dehydrogenase: M8445_05165.
- L-Leucine <=> 4-Methyl-2-oxopentanoate. L-Leucine + H2O + NAD+ <=> 4-Methyl-2-oxopentanoate + Ammonia + NADH + H+ (R01088, EC 1.4.1.9). Catalysed by leucine dehydrogenase: M8445_05165.
- L-Leucine <=> 4-Methyl-2-oxopentanoate. L-Leucine + 2-Oxoglutarate <=> 4-Methyl-2-oxopentanoate + L-Glutamate (R01090, EC 2.6.1.42). Catalysed by branched-chain amino acid aminotransferase: M8445_09550.

[Modules complete in this genome]
- Valine/isoleucine biosynthesis, pyruvate => valine / 2-oxobutanoate => isoleucine (M00019)
- Isoleucine biosynthesis, threonine => 2-oxobutanoate => isoleucine (M00570)
- Leucine biosynthesis, 2-oxoisovalerate => 2-oxoisocaproate (M00432)
